One subsystem of AGORA2 Anaeroplasma bactoclasticum ATCC 27112, a genome-scale metabolic model of Anaeroplasma bactoclasticum ATCC 27112, version 2.01: 12 reactions and 8 genes.

1. 4-amino-4-deoxychorismate synthase, EC 2.6.1.85
   chorismate + L-glutamine => 4-amino-4-deoxychorismate + L-glutamate  (cytosol)
   Genes: Anaeroplasma_bactoclasticum_ATCC_27112__.RAST.CDS.1490

2. dihydrofolate synthase, EC 6.3.2.12
   ATP + Dihydropteroate + L-glutamate => ADP + 7,8-Dihydrofolate + H+ + phosphate  (cytosol)
   Genes: Anaeroplasma_bactoclasticum_ATCC_27112__.RAST.CDS.1230 and Anaeroplasma_bactoclasticum_ATCC_27112__.RAST.CDS.1230

3. dihydrofolate reductase, EC 1.5.1.3
   7,8-Dihydrofolate + NADP+ <=> Folate + NADPH  (cytosol)
   Genes: Anaeroplasma_bactoclasticum_ATCC_27112__.RAST.CDS.980

4. Dihydrofolate Reductase, EC 1.5.1.3
   7,8-Dihydrofolate + H+ + NADPH <=> NADP+ + 5,6,7,8-Tetrahydrofolate  (cytosol)
   Genes: Anaeroplasma_bactoclasticum_ATCC_27112__.RAST.CDS.980

5. TetrahydrofolateL-glutamate gamma-ligase (ADP-forming), EC 6.3.2.17
   ATP + L-glutamate + 5,6,7,8-Tetrahydrofolate => ADP + H+ + phosphate + Tetrahydrofolyl-[Glu](2)  (cytosol)
   Genes: Anaeroplasma_bactoclasticum_ATCC_27112__.RAST.CDS.1230 and Anaeroplasma_bactoclasticum_ATCC_27112__.RAST.CDS.1230

6. Formate-Tetrahydrofolate Ligase, EC 6.3.2.17
   ATP + Formate + 5,6,7,8-Tetrahydrofolate => 10-Formyltetrahydrofolate + ADP + phosphate  (cytosol)
   Genes: Anaeroplasma_bactoclasticum_ATCC_27112__.RAST.CDS.1675

7. Folylpolyglutamate Synthetase (10Fthf), EC 6.3.2.17
   10-Formyltetrahydrofolate + ATP + 4 L-glutamate => 10-formyltetrahydrofolate-[Glu](5) + ADP + 3 H2O + H+ + phosphate  (cytosol)
   Genes: Anaeroplasma_bactoclasticum_ATCC_27112__.RAST.CDS.1230 and Anaeroplasma_bactoclasticum_ATCC_27112__.RAST.CDS.1230

8. Methenyltetrahydrofolate Cyclohydrolase, EC 3.5.4.9
   H2O + 5,10-Methenyltetrahydrofolate <=> 10-Formyltetrahydrofolate + H+  (cytosol)
   Genes: Anaeroplasma_bactoclasticum_ATCC_27112__.RAST.CDS.1675 or (Anaeroplasma_bactoclasticum_ATCC_27112__.RAST.CDS.180 and Anaeroplasma_bactoclasticum_ATCC_27112__.RAST.CDS.180)

9. Meso-diaminopimelate D-dehydrogenase, EC 1.4.1.16
   meso-2,6-Diaminoheptanedioate + H2O + NADP+ <=> H+ + L-2-Amino-6-oxopimelate + NADPH + Ammonium  (cytosol)
   Genes: Anaeroplasma_bactoclasticum_ATCC_27112__.RAST.CDS.12

10. 5-Formethyltetrahydrofolate Cyclo-Ligase, EC 6.3.3.2
   5-formyltetrahydrofolate(2-) + ATP => ADP + 5,10-Methenyltetrahydrofolate + phosphate  (cytosol)
   Genes: Anaeroplasma_bactoclasticum_ATCC_27112__.RAST.CDS.1895

11. Methylenetetrahydrofolate Dehydrogenase (NADP), EC 1.5.1.5
   5,10-Methylenetetrahydrofolate + NADP+ <=> 5,10-Methenyltetrahydrofolate + NADPH  (cytosol)
   Genes: Anaeroplasma_bactoclasticum_ATCC_27112__.RAST.CDS.180 and Anaeroplasma_bactoclasticum_ATCC_27112__.RAST.CDS.180

12. methylenetetrahydrofolate reductase NADPH2, EC 1.5.1.20
   5-Methyltetrahydrofolate + NADP+ <=> 2 H+ + 5,10-Methylenetetrahydrofolate + NADPH  (cytosol)
   Genes: Anaeroplasma_bactoclasticum_ATCC_27112__.RAST.CDS.1028

Genes: Anaeroplasma_bactoclasticum_ATCC_27112__.RAST.CDS.1490, Anaeroplasma_bactoclasticum_ATCC_27112__.RAST.CDS.12, Anaeroplasma_bactoclasticum_ATCC_27112__.RAST.CDS.980, Anaeroplasma_bactoclasticum_ATCC_27112__.RAST.CDS.1230, Anaeroplasma_bactoclasticum_ATCC_27112__.RAST.CDS.1895, Anaeroplasma_bactoclasticum_ATCC_27112__.RAST.CDS.1675, Anaeroplasma_bactoclasticum_ATCC_27112__.RAST.CDS.1028, Anaeroplasma_bactoclasticum_ATCC_27112__.RAST.CDS.180

Subsystem: Folate metabolism